Organism: Sinorhizobium saheli. Proteins placed by automatic annotation (unreviewed entries).

Sub-pathway: UDP-N-acetyl-alpha-D-glucosamine from N-acetyl-alpha-D-glucosamine 1-phosphate
Step 1 of 1: UDP-N-acetylglucosamine diphosphorylase (EC 2.7.7.23); glucosamine-1-phosphate N-acetyltransferase (EC 2.3.1.157). Genes: glmU (ATB98_25945, A0A178YDC2)
  N-acetyl-alpha-D-glucosamine 1-phosphate + UTP + H(+) = UDP-N-acetyl-alpha-D-glucosamine + diphosphate [RHEA:13509]
  alpha-D-glucosamine 1-phosphate + acetyl-CoA = N-acetyl-alpha-D-glucosamine 1-phosphate + CoA + H(+) [RHEA:13725]

Pathway: UDP-N-acetyl-alpha-D-glucosamine biosynthesis (nucleotide-sugar biosynthesis) in Sinorhizobium saheli.
